Organism: Bipolaris oryzae ATCC 44560. Proteins placed by automatic annotation (unreviewed entries).

Member: molybdopterin synthase (EC 2.8.1.12). Genes: cnxH (COCMIDRAFT_93704, W6ZQY7)
  2 [molybdopterin-synthase sulfur-carrier protein]-C-terminal-Gly-aminoethanethioate + cyclic pyranopterin phosphate + H2O = molybdopterin + 2 [molybdopterin-synthase sulfur-carrier protein]-C-terminal Gly-Gly + 2 H(+) [RHEA:26333]
Member: molybdopterin-synthase adenylyltransferase (EC 2.7.7.80); molybdopterin synthase sulfurtransferase (EC 2.8.1.11). Genes: uba4 (COCMIDRAFT_36322, W6Z8A2)
  [molybdopterin-synthase sulfur-carrier protein]-C-terminal Gly-Gly + ATP + H(+) = [molybdopterin-synthase sulfur-carrier protein]-C-terminal Gly-Gly-AMP + diphosphate [RHEA:43616]
  [molybdopterin-synthase sulfur-carrier protein]-C-terminal Gly-Gly-AMP + S-sulfanyl-L-cysteinyl-[cysteine desulfurase] + AH2 = [molybdopterin-synthase sulfur-carrier protein]-C-terminal-Gly-aminoethanethioate + L-cysteinyl-[cysteine desulfurase] + A + AMP + 2 H(+) [RHEA:48612]
Member: GTP 3',8-cyclase (EC 4.1.99.22). Genes: COCMIDRAFT_92339 (W6ZGI5)
  GTP + AH2 + S-adenosyl-L-methionine = (8S)-3',8-cyclo-7,8-dihydroguanosine 5'-triphosphate + 5'-deoxyadenosine + L-methionine + A + H(+) [RHEA:49576]
Member: cyclic pyranopterin monophosphate synthase (EC 4.6.1.17). Genes: COCMIDRAFT_92231 (W6ZA13)
  (8S)-3',8-cyclo-7,8-dihydroguanosine 5'-triphosphate = cyclic pyranopterin phosphate + diphosphate [RHEA:49580]
Other members. Genes: cnxG (COCMIDRAFT_32182, W6ZT32), COCMIDRAFT_31994 (W6ZTD4)

Pathway: molybdopterin biosynthesis (cofactor biosynthesis) in Bipolaris oryzae ATCC 44560.
